Organism: Rhinopithecus bieti. Proteins placed by automatic annotation (unreviewed entries).

Member: succinate-semialdehyde dehydrogenase (NAD(+)) (EC 1.2.1.24); succinate-semialdehyde dehydrogenase [NAD(P)(+)] (EC 1.2.1.16). Genes: ENSRBIG00000044220.1 (A0A2K6N1A2)
  succinate semialdehyde + NAD(+) + H2O = succinate + NADH + 2 H(+) [RHEA:13217]

Pathway: 4-aminobutanoate degradation (amino-acid degradation) in Rhinopithecus bieti.
